A KEGG organism pathway
Organism: Crinalium epipsammum (Prokaryotes > Bacteria > Cyanobacteriota > Crinalium)
Projected from a reference pathway through KEGG orthologs, so not all of it need apply to this organism.

## Genes
* Cri9333_3028: ribonuclease, Rne/Rng family [K08300; EC 3.1.26.12]
* Cri9333_2053: enolase [K01689; EC 4.2.1.11]
* Cri9333_1386: Polyribonucleotide nucleotidyltransferase [K00962; EC 2.7.7.8]
* Cri9333_2833: VacB and RNase II family 3'-5' exoribonuclease [K12573; EC 3.1.13.1]
* Cri9333_4359: DEAD/DEAH box helicase domain protein [K05592; EC 5.6.2.7]
* Cri9333_4247: ATP-dependent DNA helicase RecQ [K03654; EC 5.6.2.4]
* Cri9333_3774: ATP-dependent DNA helicase, RecQ family [K03654; EC 5.6.2.4]
* Cri9333_3954: Ribocuclease J [K12574; EC 3.1.-.-]
* Cri9333_1627: Chaperone protein dnaK [K04043]
* Cri9333_2892: Chaperone protein dnaK [K04043]
* Cri9333_3837: Chaperone protein dnaK [K04043]
* Cri9333_4390: Heat shock protein 70 [K04043]
* Cri9333_1353: 60 kDa chaperonin [K04077; EC 5.6.1.7]
* Cri9333_0942: 60 kDa chaperonin [K04077; EC 5.6.1.7]
* Cri9333_3601: hypothetical protein [K03666]
* Cri9333_1307: Polyphosphate kinase [K00937; EC 2.7.4.1]

The pathway described above: RNA degradation - Crinalium epipsammum
KEGG pathway cep03018
Class: Genetic Information Processing > Folding, sorting and degradation
